Pathway: Mannose type O-glycan biosynthesis - Crystallibacter crystallopoietes
KEGG pathway acry00515
Organism: Crystallibacter crystallopoietes (Prokaryotes > Bacteria > Actinomycetota > Crystallibacter)
The steps and any description are KEGG's general ones. This genome's genes are matched to them by orthology.
Class: Metabolism > Glycan biosynthesis and metabolism

## Reactions
Dolichyl phosphate D-mannose + [Protein]-L-serine => (Man)1 (Ser/Thr)1. Dolichyl phosphate D-mannose + [Protein]-L-serine <=> Dolichyl phosphate + G13027 (R07620, EC 2.4.1.109). Catalysed by dolichyl-phosphate-mannose-protein mannosyltransferase: AC20117_14080.
